Methionine biosynthesis in Methylosinus trichosporium OB3b

Genome GCF_002752655.1 (Alphaproteobacteria); 7 of 10 orthologous groups present.

- ThrA, Homoserine dehydrogenase (COG0460; EC 1.1.1.3): CQW49_RS20830 (WP_003611437.1, 435 aa)
  (1) L-homoserine + NAD(+) = L-aspartate 4-semialdehyde + NADH + H(+). (2) L-homoserine + NADP(+) = L-aspartate 4-semialdehyde + NADPH + H(+)
- MetC, Cystathionine gamma-synthase (COG0626; EC 2.5.1.48): CQW49_RS00185 (WP_024749418.1, 401 aa), CQW49_RS02970 (WP_003614965.1, 399 aa), CQW49_RS21105 (WP_003614801.1, 424 aa)
  O-succinyl-L-homoserine + L-cysteine = L,L-cystathionine + succinate + H(+)
- MET2, Homoserine O-acetyltransferase (COG2021; EC 2.3.1.31): CQW49_RS17060 (WP_051418670.1, 387 aa), CQW49_RS22150 (WP_003612361.1, 347 aa)
  L-homoserine + acetyl-CoA = O-acetyl-L-homoserine + CoA
- MET17, O-acetylhomoserine sulfhydrylase (COG2873; EC 2.5.1.49): CQW49_RS03815 (WP_003610452.1, 431 aa)
  O-acetyl-L-homoserine + methanethiol = L-methionine + acetate + H(+)
- MetH1, Methionine synthase I (cobalamin-dependent), methyltransferase domain (COG0646; EC 2.1.1.13): CQW49_RS19115 (WP_003612944.1, 1243 aa)
  (6S)-5-methyl-5,6,7,8-tetrahydrofolate + L-homocysteine = (6S)-5,6,7,8-tetrahydrofolate + L-methionine
- MetH2, Methionine synthase I, cobalamin-binding domain (COG1410; EC 2.1.1.13): CQW49_RS19115 (WP_003612944.1, 1243 aa)
  (6S)-5-methyl-5,6,7,8-tetrahydrofolate + L-homocysteine = (6S)-5,6,7,8-tetrahydrofolate + L-methionine
- MetK, S-adenosylmethionine synthetase (COG0192; EC 2.5.1.6): CQW49_RS04855 (WP_099831742.1, 398 aa)
  L-methionine + ATP + H2O = S-adenosyl-L-methionine + phosphate + diphosphate
Not found in this genome: MetA (COG1897), MetE (COG0620), MetK2 (COG1812)
